Pyruvate fermentation to lactate in Pelecanus crispus

Class: Fermentation. Proteins placed by automatic annotation (unreviewed entries).

Sub-pathway: (S)-lactate from pyruvate
Step 1 of 1: L-lactate dehydrogenase (EC 1.1.1.27). Genes: N334_10529 (A0A091T2W3), N334_14294 (A0A091TQD4)
  (S)-lactate + NAD(+) = pyruvate + NADH + H(+) [RHEA:23444]
